Glutathione metabolism in Actinoplanes missouriensis 431

Class: Sulfur metabolism. Proteins placed by automatic annotation (unreviewed entries).

Member: glutathione gamma-glutamate hydrolase (EC 3.4.19.13); gamma-glutamyltransferase (EC 2.3.2.2). Genes: AMIS_64070 (I0HF40)
  an S-substituted glutathione + H2O = an S-substituted L-cysteinylglycine + L-glutamate [RHEA:59468]
  glutathione + H2O = L-cysteinylglycine + L-glutamate [RHEA:28807]
  an N-terminal (5-L-glutamyl)-[peptide] + an alpha-amino acid = 5-L-glutamyl amino acid + an N-terminal L-alpha-aminoacyl-[peptide] [RHEA:23904]
